Organism: Erigeron canadensis
Source: MapMan bin assignment (PLAZA 5.0)

Genes assigned to this bin (3):
- ECA234G1456
- ECA150G0012
- ECA236G4661

MapMan bin: Secondary metabolism > terpenoids > mevalonate pathway > acetyl-CoA C-acyltransferase
Identifier: 9.1.1.1
Parent bin: Secondary metabolism > terpenoids > mevalonate pathway
